A KEGG organism pathway
Organism: Trichoderma reesei RUT C-30 (Eukaryotes > Fungi > Ascomycetes > Sordariomycetes)
Projected from a reference pathway through KEGG orthologs, so not all of it need apply to this organism.

[Interactions and regulation (reference wiring, genes placed by orthology)]
* M419DRAFT_81907 [CSNK1] inhibits M419DRAFT_42876 [STE2] and M419DRAFT_70769 [STE3] by phosphorylation.
* M419DRAFT_135994 [NEDD4] inhibits M419DRAFT_42876 [STE2] and M419DRAFT_70769 [STE3] by ubiquitination.
* M419DRAFT_95422 [RGA1_2] inhibits M419DRAFT_124148 [CDC42].
* M419DRAFT_124148 [CDC42] activates the complex of M419DRAFT_59380 [PAK1] + M419DRAFT_23229 [CLA4] and M419DRAFT_109658 [BNI1].
* M419DRAFT_24094 [BEM1] binds M419DRAFT_124148 [CDC42], the complex of M419DRAFT_59380 [PAK1] + M419DRAFT_23229 [CLA4] and M419DRAFT_85499 [CDC24].
* M419DRAFT_85499 [CDC24] activates M419DRAFT_124148 [CDC42].
* M419DRAFT_59380 [PAK1] activates M419DRAFT_84322 [STE11] by phosphorylation.
* M419DRAFT_84322 [STE11] activates M419DRAFT_141463 [STE7] by phosphorylation.
* M419DRAFT_141463 [STE7] activates M419DRAFT_137059 [ERK] by phosphorylation.
* M419DRAFT_137059 [ERK] activates M419DRAFT_109658 [BNI1] and M419DRAFT_135928 [STE12] by phosphorylation.
* M419DRAFT_135928 [STE12] binds M419DRAFT_112144 [MCM1].
* M419DRAFT_128185 [STE50] binds M419DRAFT_84322 [STE11].
* M419DRAFT_79488 [PTP2_3] inhibits M419DRAFT_137059 [ERK] by dephosphorylation.
* M419DRAFT_94176 [MSG5] inhibits M419DRAFT_137059 [ERK] by dephosphorylation.
* The complex of M419DRAFT_127161 [GNG] + M419DRAFT_96878 [GNB1] activates the complex of M419DRAFT_59380 [PAK1] + M419DRAFT_23229 [CLA4].
* M419DRAFT_79488 [PTP2_3] inhibits M419DRAFT_116578 [MAPK7] by dephosphorylation.
* M419DRAFT_116578 [MAPK7] activates M419DRAFT_88074 [RLM1] by phosphorylation.
* M419DRAFT_116578 [MAPK7] activates M419DRAFT_40993 [PAF1] and M419DRAFT_68511 [SWI6].
* M419DRAFT_116578 [MAPK7] indirectly inhibits M419DRAFT_67933 [MIH1].
* M419DRAFT_67933 [MIH1] activates the complex of M419DRAFT_39590 [CDC28] + M419DRAFT_79723 [CLB2] by dephosphorylation.
* M419DRAFT_40993 [PAF1] induces expression of M419DRAFT_139875 [1,3-beta-glucan synthase].
* M419DRAFT_88074 [RLM1] induces expression of M419DRAFT_139875 [1,3-beta-glucan synthase].
* M419DRAFT_94176 [MSG5] inhibits M419DRAFT_116578 [MAPK7] by dephosphorylation.
* M419DRAFT_103251 [WSC]/M419DRAFT_8116 [WSC] activates M419DRAFT_83973 [ROM1_2].
* M419DRAFT_83973 [ROM1_2] activates M419DRAFT_88559 [RHOA].
* M419DRAFT_88559 [RHOA] activates M419DRAFT_109658 [BNI1].
* M419DRAFT_142538 [SAC7] inhibits M419DRAFT_88559 [RHOA].
* M419DRAFT_23166 [MKK1_2] activates M419DRAFT_116578 [MAPK7] by phosphorylation.
* M419DRAFT_68511 [SWI6] induces expression of M419DRAFT_139875 [1,3-beta-glucan synthase].
* M419DRAFT_38327 [SHO1] activates M419DRAFT_124148 [CDC42].
* M419DRAFT_38327 [SHO1] binds M419DRAFT_84322 [STE11], M419DRAFT_128185 [STE50] and M419DRAFT_142120 [PBS2].
* M419DRAFT_124148 [CDC42] activates the complex of M419DRAFT_23229 [CLA4] + M419DRAFT_59380 [PAK1].
* M419DRAFT_124148 [CDC42] binds M419DRAFT_128185 [STE50].
* The complex of M419DRAFT_23229 [CLA4] + M419DRAFT_59380 [PAK1] activates M419DRAFT_84322 [STE11] by phosphorylation.
* M419DRAFT_84322 [STE11] activates M419DRAFT_142120 [PBS2] by phosphorylation.
* M419DRAFT_142120 [PBS2] activates M419DRAFT_95320 [P38] by phosphorylation.
* M419DRAFT_95320 [P38] inhibits M419DRAFT_37164 [SKO1] and the complex of M419DRAFT_82639 [HSL1] + M419DRAFT_81062 [PRMT5] by phosphorylation.
* M419DRAFT_37164 [SKO1] activates the complex of M419DRAFT_125875 [SSN6] + M419DRAFT_116279 [TUP1].
* M419DRAFT_37164 [SKO1] inhibits and induces expression of M419DRAFT_113881 [GRE2].
* The complex of M419DRAFT_125875 [SSN6] + M419DRAFT_116279 [TUP1] inhibits and induces expression of M419DRAFT_113881 [GRE2].
* The complex of M419DRAFT_82639 [HSL1] + M419DRAFT_81062 [PRMT5] inhibits M419DRAFT_38277 [SWE1].
* M419DRAFT_38277 [SWE1] inhibits the complex of M419DRAFT_39590 [CDC28] + M419DRAFT_79723 [CLB2] by phosphorylation.
* M419DRAFT_114634 [OPY2] binds M419DRAFT_128185 [STE50].
* M419DRAFT_39936 [SLN1] activates M419DRAFT_102595 [YPD1] by phosphorylation.
* M419DRAFT_102595 [YPD1] inhibits M419DRAFT_128627 [SSK1] by phosphorylation.
* M419DRAFT_128627 [SSK1] activates M419DRAFT_6070 [SSK2] by phosphorylation.
* M419DRAFT_6070 [SSK2] activates M419DRAFT_142120 [PBS2] by phosphorylation.
* M419DRAFT_6883 [PTC1] inhibits M419DRAFT_95320 [P38] by dephosphorylation.
* M419DRAFT_79488 [PTP2_3] inhibits M419DRAFT_95320 [P38] by dephosphorylation.
* M419DRAFT_38327 [SHO1] activates M419DRAFT_85499 [CDC24].
* M419DRAFT_124148 [CDC42] activates M419DRAFT_59380 [PAK1] and M419DRAFT_108701 [YWHAE]/M419DRAFT_123681 [YWHAE].
* M419DRAFT_108701 [YWHAE]/M419DRAFT_123681 [YWHAE] activates M419DRAFT_59380 [PAK1].
* M419DRAFT_128185 [STE50] activates M419DRAFT_84322 [STE11].
* M419DRAFT_114634 [OPY2] activates M419DRAFT_128185 [STE50].
* M419DRAFT_135928 [STE12] binds M419DRAFT_9579 [TEAD].

[Genes]
* M419DRAFT_42876: hypothetical protein [K11213]
* M419DRAFT_70769: hypothetical protein [K04627]
* M419DRAFT_81907: kinase-like protein [K02218; EC 2.7.11.1]
* M419DRAFT_135994: HECT-domain-containing protein [K10591; EC 2.3.2.26]
* M419DRAFT_96878: heterotrimeric G protein beta subunit TGB1 [K04536]
* M419DRAFT_127161: guanine nucleotide-binding protein gamma subunit [K07973]
* M419DRAFT_69828: RGS-domain-containing protein [K19838]
* M419DRAFT_85499: hypothetical protein [K11236]
* M419DRAFT_124148: Rho-like GTPase cdc42 [K04393]
* M419DRAFT_95422: RhoGAP-domain-containing protein [K19839]
* M419DRAFT_24094: protein kinase activator [K11237]
* M419DRAFT_59380: Pkinase-domain-containing protein [K04409; EC 2.7.11.1]
* M419DRAFT_23229: Pkinase-domain-containing protein [K19833; EC 2.7.11.1]
* M419DRAFT_109658: hypothetical protein [K11238]
* M419DRAFT_84322: Pkinase-domain-containing protein [K11228; EC 2.7.11.25]
* M419DRAFT_128185: hypothetical protein [K19841]
* M419DRAFT_141463: kinase-like protein [K11226; EC 2.7.12.2]
* M419DRAFT_137059: mitogen-activated protein kinase [K04371; EC 2.7.11.24]
* M419DRAFT_79488: hypothetical protein [K19806; EC 3.1.3.48]
* M419DRAFT_94176: DSPc-domain-containing protein [K11240; EC 3.1.3.48]
* M419DRAFT_135928: STE-domain-containing protein [K11215]
* M419DRAFT_112144: SRF-TF-domain-containing protein [K12412]
* M419DRAFT_39590: Pkinase-domain-containing protein [K04563; EC 2.7.11.22]
* M419DRAFT_103251: hypothetical protein [K11244]
* M419DRAFT_8116: hypothetical protein [K11244]
* M419DRAFT_83973: CNH-domain-containing protein [K19842]
* M419DRAFT_81388: hypothetical protein [K00888; EC 2.7.1.67]
* M419DRAFT_89201: SAICAR synthase-like protein [K00889; EC 2.7.1.68]
* M419DRAFT_88559: hypothetical protein [K04513]
* M419DRAFT_142538: RhoGAP-domain-containing protein [K19845]
* M419DRAFT_138610: kinase-like protein [K06276; EC 2.7.11.1]
* M419DRAFT_23166: MAP kinase [K08294; EC 2.7.12.2]
* M419DRAFT_116578: MAP kinase Mps1 [K04464; EC 2.7.11.24]
* M419DRAFT_88074: hypothetical protein [K09265]
* M419DRAFT_139875: 1,3-beta-glucan synthase component GLS1 [K00706; EC 2.4.1.34]
* M419DRAFT_40993: hypothetical protein [K15174]
* M419DRAFT_68511: apses-domain-containing protein [K06648]
* M419DRAFT_67933: Rhodanese-like protein [K02555; EC 3.1.3.48]
* M419DRAFT_79723: A/B/D/E cyclin [K23469]
* M419DRAFT_38327: hypothetical protein [K11246]
* M419DRAFT_114634: hypothetical protein [K19850]
* M419DRAFT_39936: putative histidine kinase HHK5p [K11231; EC 2.7.13.3]
* M419DRAFT_102595: putative histidine phosphotransferase HPT1p [K11232]
* M419DRAFT_128627: hypothetical protein [K11233]
* M419DRAFT_6070: MAP kinase [K11230; EC 2.7.11.25]
* M419DRAFT_142120: kinase-like protein [K11227; EC 2.7.12.2]
* M419DRAFT_95320: mitogen-activated protein kinase hog1 [K04441; EC 2.7.11.24]
* M419DRAFT_6883: protein phosphatase 2C [K19704; EC 3.1.3.16]
* M419DRAFT_127810: glycerol-3-phosphate dehydrogenase [K00006; EC 1.1.1.8]
* M419DRAFT_111076: catalase-domain-containing protein [K03781; EC 1.11.1.6]
* M419DRAFT_13147: heme-dependent catalase [K03781; EC 1.11.1.6]
* M419DRAFT_24060: catalase domain-containing protein [K03781; EC 1.11.1.6]
* M419DRAFT_34795: CAT1 catalase [K03781; EC 1.11.1.6]
* M419DRAFT_37947: catalase-domain-containing protein [K03781; EC 1.11.1.6]
* M419DRAFT_39633: catalase-domain-containing protein [K03781; EC 1.11.1.6]
* M419DRAFT_70058: peroxisomal catalase [K03781; EC 1.11.1.6]
* M419DRAFT_37164: hypothetical protein [K09051]
* M419DRAFT_125875: TPR-like protein [K06665]
* M419DRAFT_116279: WD40 repeat-like protein [K06666]
* M419DRAFT_113881: NAD dependent epimerase/dehydratase [K17741; EC 1.1.1.283]
* M419DRAFT_82639: Pkinase-domain-containing protein [K02515; EC 2.7.11.-]
* M419DRAFT_81062: protein arginine N-methyltransferase [K02516; EC 2.1.1.320]
* M419DRAFT_38277: kinase-like protein [K03114; EC 2.7.11.1]
* M419DRAFT_108701: 14-3-3-like protein [K06630]
* M419DRAFT_123681: 14-3-3-like protein [K06630]
* M419DRAFT_9579: hypothetical protein [K09448]

The pathway described above: MAPK signaling pathway - yeast - Trichoderma reesei RUT C-30
KEGG pathway trr04011
Class: Environmental Information Processing > Signal transduction

The S. cerevisiae genome encodes multiple MAP kinase orthologs. One (Fus3) mediates cellular response to peptide pheromones. Another (Kss1) permits adjustment to nutrient limiting conditions. A third (Hog1) is necessary for survival under hyperosmotic conditions. A fourth (Slt2/Mpk1) is required for repair of injuries to the cell wall. As in mammalian cells, these pathways consist of a conserved module in which three kinases phosphorylate each other in sequence. The MAPK is phosphorylated by the MAPK/ERK kinase (MAPKK/MEK), which is itself phosphorylated by a MEK kinase (MAPKKK/MEKK).
